Protein homeostasis > ubiquitin-proteasome system > membrane-associated protein degradation > ER-associated protein degradation (ERAD) > HRD1 E3 ubiquitin ligase complex > associated plant-specific component PAWH
Olea europaea, MapMan bin assignment (PLAZA 5.0)

Identifier: 19.2.4.2.1.6
Parent bin: Protein homeostasis > ubiquitin-proteasome system > membrane-associated protein degradation > ER-associated protein degradation (ERAD) > HRD1 E3 ubiquitin ligase complex

Genes assigned to this bin (2):
- Oeu027011.1
- Oeu012199.1
